Organism: Vibrio sagamiensis NBRC 104589. Proteins placed by automatic annotation (unreviewed entries).

Sub-pathway: 7,8-diaminononanoate from 8-amino-7-oxononanoate (SAM route)
Step 1 of 1: adenosylmethionine--8-amino-7-oxononanoate transaminase (EC 2.6.1.62). Genes: bioA (VSA01S_32550, A0A511QIL2)
  (8S)-8-amino-7-oxononanoate + S-adenosyl-L-methionine = S-adenosyl-4-methylsulfanyl-2-oxobutanoate + (7R,8S)-7,8-diammoniononanoate [RHEA:16861]

Sub-pathway: biotin from 7,8-diaminononanoate
Step 1 of 2: dethiobiotin synthase (EC 6.3.3.3). Genes: bioD (VSA01S_32510, A0A511QIP6)
  (7R,8S)-7,8-diammoniononanoate + CO2 + ATP = (4R,5S)-dethiobiotin + ADP + phosphate + 3 H(+) [RHEA:15805]
Step 2 of 2: biotin synthase (EC 2.8.1.6). Genes: bioB (VSA01S_32540, A0A511QKZ6)
  (4R,5S)-dethiobiotin + (sulfur carrier)-SH + 2 reduced [2Fe-2S]-[ferredoxin] + 2 S-adenosyl-L-methionine = (sulfur carrier)-H + biotin + 2 5'-deoxyadenosine + 2 L-methionine + 2 oxidized [2Fe-2S]-[ferredoxin] [RHEA:22060]

Not placed at a step:
Member: malonyl-[acyl-carrier protein] O-methyltransferase (EC 2.1.1.197). Genes: bioC (VSA01S_32520, A0A511QIJ8)
  malonyl-[ACP] + S-adenosyl-L-methionine = malonyl-[ACP] methyl ester + S-adenosyl-L-homocysteine [RHEA:17105]
Member: 8-amino-7-oxononanoate synthase (EC 2.3.1.47). Genes: bioF (VSA01S_32530, A0A511QIL9)
  6-carboxyhexanoyl-[ACP] + L-alanine + H(+) = (8S)-8-amino-7-oxononanoate + holo-[ACP] + CO2 [RHEA:42288]
Member: pimeloyl-[acyl-carrier protein] methyl ester esterase (EC 3.1.1.85). Genes: bioH (VSA01S_19670, A0A511QEX4)
  6-carboxyhexanoyl-[ACP] methyl ester + H2O = 6-carboxyhexanoyl-[ACP] + methanol + H(+) [RHEA:42700]

Pathway: biotin biosynthesis (cofactor biosynthesis) in Vibrio sagamiensis NBRC 104589.
